A KEGG organism pathway
Organism: Methanolobus sediminis (Prokaryotes > Archaea > Methanobacteriota > Methanolobus)
Genes are placed on KEGG's reference pathway by orthology. The organism may not use every step.

[Reaction sequence 1]
1. L-Glutamate => N-Acetyl-L-glutamate. Acetyl-CoA + L-Glutamate <=> CoA + N-Acetyl-L-glutamate (R00259, EC 2.3.1.1). Catalysed by amino-acid N-acetyltransferase: RE474_04995; glutamate N-acetyltransferase / amino-acid N-acetyltransferase: argJ (RE474_03730).
2. N-Acetyl-L-glutamate => N-Acetyl-L-glutamate 5-phosphate. ATP + N-Acetyl-L-glutamate <=> ADP + N-Acetyl-L-glutamate 5-phosphate (R02649, EC 2.7.2.8). Catalysed by acetylglutamate kinase: argB (RE474_05030).
3. N-Acetyl-L-glutamate 5-phosphate => N-Acetyl-L-glutamate 5-semialdehyde. N-Acetyl-L-glutamate 5-semialdehyde + Orthophosphate + NADP+ <=> N-Acetyl-L-glutamate 5-phosphate + NADPH + H+ (R03443, EC 1.2.1.38). Catalysed by N-acetyl-gamma-glutamyl-phosphate reductase: argC (RE474_03725).
4. N-Acetyl-L-glutamate 5-semialdehyde => N-Acetylornithine. N-Acetylornithine + 2-Oxoglutarate <=> N-Acetyl-L-glutamate 5-semialdehyde + L-Glutamate (R02283, EC 2.6.1.11). Catalysed by acetylornithine/N-succinyldiaminopimelate aminotransferase: RE474_08500, RE474_09230.
5. N-Acetylornithine <=> L-Ornithine. N-Acetylornithine + L-Glutamate <=> L-Ornithine + N-Acetyl-L-glutamate (R02282, EC 2.3.1.35). Catalysed by glutamate N-acetyltransferase / amino-acid N-acetyltransferase: argJ.

[Reaction sequence 2]
1. Carbamoyl phosphate + L-Ornithine => L-Citrulline. Carbamoyl phosphate + L-Ornithine <=> Orthophosphate + L-Citrulline (R01398, EC 2.1.3.3). Catalysed by ornithine carbamoyltransferase: argF (RE474_03400).
2. L-Citrulline + L-Aspartate => N-(L-Arginino)succinate. ATP + L-Citrulline + L-Aspartate <=> AMP + Diphosphate + N-(L-Arginino)succinate (R01954, EC 6.3.4.5). Catalysed by argininosuccinate synthase: RE474_01445.
3. N-(L-Arginino)succinate => L-Arginine + Fumarate. N-(L-Arginino)succinate <=> Fumarate + L-Arginine (R01086, EC 4.3.2.1). Catalysed by argininosuccinate lyase: argH (RE474_12710).

[Reaction sequence 3 (genes listed for only part of it)]
1. Ammonia => L-Glutamine. ATP + L-Glutamate + Ammonia <=> ADP + Orthophosphate + L-Glutamine (R00253, EC 6.3.1.2). Catalysed by glutamine synthetase: glnA (RE474_04975).
2. L-Glutamine => Carbamoyl phosphate. 2 ATP + L-Glutamine + HCO3- + H2O <=> 2 ADP + Orthophosphate + L-Glutamate + Carbamoyl phosphate (R00575, EC 6.3.5.5). Catalysed by carbamoyl-phosphate synthase large subunit: carB (RE474_01440); carbamoyl-phosphate synthase small subunit: carA (RE474_01435).
3. Carbamoyl phosphate => L-Citrulline. Reaction R01398 (argF), as in step 1 of reaction sequence 2.
4. L-Citrulline => N-(L-Arginino)succinate. Reaction R01954 (RE474_01445), as in step 2 of reaction sequence 2.
5. N-(L-Arginino)succinate => L-Arginine. Reaction R01086 (argH), as in step 3 of reaction sequence 2.
6. L-Arginine => CO2 + Ammonia. Reaction R13308. No gene is listed for this step.

[Further reactions]
* L-Glutamate <=> Ammonia. L-Glutamate + NAD+ + H2O <=> 2-Oxoglutarate + Ammonia + NADH + H+ (R00243, EC 1.4.1.3). Catalysed by glutamate dehydrogenase (NAD(P)+): RE474_11795.
* L-Glutamate <=> Ammonia. L-Glutamate + NADP+ + H2O <=> 2-Oxoglutarate + Ammonia + NADPH + H+ (R00248, EC 1.4.1.3). Catalysed by glutamate dehydrogenase (NAD(P)+): RE474_11795.
* L-Glutamine => Ammonia. L-Glutamine + H2O <=> L-Glutamate + Ammonia (R00256, EC 3.5.1.2, 6.3.5.5). Catalysed by carbamoyl-phosphate synthase large subunit: carB; carbamoyl-phosphate synthase small subunit: carA; phosphoribosylformylglycinamidine synthase subunit PurQ / glutaminase: purQ (RE474_00750).
* 2-Oxoglutarate => L-Glutamate. L-Aspartate + 2-Oxoglutarate <=> Oxaloacetate + L-Glutamate (R00355, EC 2.6.1.1). Catalysed by aspartate aminotransferase: RE474_06230, RE474_11925.

Name of this pathway: Arginine biosynthesis - Methanolobus sediminis
KEGG pathway mseb00220
Class: Metabolism > Amino acid metabolism

[Modules complete in this genome]
* Ornithine biosynthesis, glutamate => ornithine (M00028)
* Arginine biosynthesis, ornithine => arginine (M00844)
